suberin monomers biosynthesis

Organism: Cajanus Cajan
Source: PigeonpeaCyc enzyme list, placed on PMN pathways by enzyme name (computationally predicted pathway/genome database)

Reaction steps:
1. L-phenylalanine => trans-cinnamate + ammonium (EC 4.3.1.25, 4.3.1.24; PHENYLALANINE-AMMONIA-LYASE-RXN)
   enzyme: phenylalanine ammonia-lyase, encoded by CAJAN_09840.1, CAJAN_24714.1, CAJAN_12910.1, CAJAN_27163.1, CAJAN_48183.1
2. H+ + trans-cinnamate + dioxygen + NADPH => H2O + NADP+ + 4-coumarate (EC 1.14.13.11; TRANS-CINNAMATE-4-MONOOXYGENASE-RXN)
   enzyme: cinnamate 4-hydroxylase, encoded by CAJAN_47847.1, CAJAN_28495.1, CAJAN_08051.1, CAJAN_05015.1, CAJAN_05462.1, CAJAN_00983.1
3. H+ + 4-coumarate + NADPH + dioxygen => trans-caffeate + H2O + NADP+ (EC 1.14.14.96; RXN-1103)
   no enzyme is linked to this step in the database
4. trans-caffeate + coenzyme A + ATP => (E)-caffeoyl-CoA + AMP + diphosphate (EC 6.2.1.12; RXN-1126)
   no enzyme is linked to this step in the database
5. S-adenosyl-L-methionine + (E)-caffeoyl-CoA => H+ + feruloyl-CoA + S-adenosyl-L-homocysteine (EC 2.1.1.104; CAFFEOYL-COA-O-METHYLTRANSFERASE-RXN)
   enzyme: caffeoyl-CoA O-methyltransferase, encoded by CAJAN_31080.1, CAJAN_30073.1, CAJAN_12748.1, CAJAN_14003.1, CAJAN_41123.1, CAJAN_23180.1, CAJAN_23181.1, CAJAN_23182.1, CAJAN_43940.1
6. S-adenosyl-L-methionine + trans-caffeate => H+ + ferulate + S-adenosyl-L-homocysteine (EC 2.1.1.68; RXN-1104)
   enzyme: caffeate O-methyltransferase, encoded by CAJAN_30073.1, CAJAN_23180.1, CAJAN_23181.1, CAJAN_23182.1, CAJAN_48606.1, CAJAN_34875.1
   follows step 3
7. ferulate + ATP + coenzyme A => feruloyl-CoA + AMP + diphosphate (EC 6.2.1.34; 6.2.1.34-RXN)
   no enzyme is linked to this step in the database
8. feruloyl-CoA + tyramine => H+ + N-feruloyltyramine + coenzyme A (EC 2.3.1.110; TYRAMINE-N-FERULOYLTRANSFERASE-RXN)
   no enzyme is linked to this step in the database
   follows step 5
9. oleoyl-CoA + H2O => H+ + oleate + coenzyme A (EC 3.1.2.2; RXN-9666)
   no enzyme is linked to this step in the database
10. oleate + dioxygen + a reduced [NADPH-hemoprotein reductase] => 18-hydroxyoleate + an oxidized [NADPH-hemoprotein reductase] + H2O (EC 1.14.14.80; RXN-16400)
   no enzyme is linked to this step in the database
11. 18-hydroxyoleate + NADP+ => 18-oxo-oleate + NADPH + H+ (EC 1.1.1; RXN-16416)
   enzyme: 18-hydroxyoleate dehydrogenase, encoded by CAJAN_30495.1, CAJAN_07413.1, CAJAN_00503.1, CAJAN_02653.1
12. 18-oxo-oleate + NADP+ + H2O => α,ω-9Z-octadecenedioate + NADPH + 2 H+ (EC 1.2.1; RXN-16417)
   no enzyme is linked to this step in the database
13. α,ω-9Z-octadecenedioate + coenzyme A + ATP => ω-carboxy-(9Z)-octadec-9-enoyl-CoA + diphosphate + AMP (EC 6.2.1.3; RXN-16418)
   no enzyme is linked to this step in the database
14. palmitoyl-CoA + H2O => H+ + palmitate + coenzyme A (EC 3.1.2.2; PALMITOYL-COA-HYDROLASE-RXN)
   enzyme: palmitoyl-CoA thioesterase, encoded by CAJAN_20715.1, CAJAN_18189.1, CAJAN_18491.1, CAJAN_40970.1, CAJAN_24037.1
15. palmitate + dioxygen + a reduced [NADPH-hemoprotein reductase] => 16-hydroxypalmitate + an oxidized [NADPH-hemoprotein reductase] + H2O (EC 1.14.14.80; RXN-16398)
   no enzyme is linked to this step in the database
16. 16-hydroxypalmitate + coenzyme A + ATP => 16-hydroxypalmitoyl-CoA + diphosphate + AMP (EC 6.2.1.3; RXN-16389)
   no enzyme is linked to this step in the database
17. docosanoyl-CoA + NADPH + dioxygen + H+ => 22-hydroxy-docosanoyl-CoA + NADP+ + H2O (EC 1.14.13; RXN-12155)
   no enzyme is linked to this step in the database
18. 22-hydroxy-docosanoyl-CoA + NADP+ => 22-oxo-docosanoyl-CoA + NADPH + H+ (EC 1.1.1; RXN-12156)
   no enzyme is linked to this step in the database
19. 22-oxo-docosanoyl-CoA + NADP+ + H2O => 22-carboxy-docosanoyl-CoA + NADPH + 2 H+ (EC 1.2.1; RXN-12157)
   no enzyme is linked to this step in the database

Genes (31): CAJAN_09840.1, CAJAN_24714.1, CAJAN_12910.1, CAJAN_27163.1, CAJAN_48183.1, CAJAN_47847.1, CAJAN_28495.1, CAJAN_08051.1, CAJAN_05015.1, CAJAN_05462.1, CAJAN_00983.1, CAJAN_31080.1, CAJAN_30073.1, CAJAN_12748.1, CAJAN_14003.1, CAJAN_41123.1, CAJAN_23180.1, CAJAN_23181.1, CAJAN_23182.1, CAJAN_43940.1, CAJAN_48606.1, CAJAN_34875.1, CAJAN_30495.1, CAJAN_07413.1, CAJAN_00503.1, CAJAN_02653.1, CAJAN_20715.1, CAJAN_18189.1, CAJAN_18491.1, CAJAN_40970.1, CAJAN_24037.1

Identifier: PWY-1121
Pathway class: Metabolic Clusters; Plant Cell Structures
Linked pathways: docosanoyl-CoA -> very long chain fatty acid biosynthesis; palmitoyl-CoA -> palmitate biosynthesis II (bacteria and plants); oleoyl-CoA -> oleate biosynthesis I (plants); L-phenylalanine -> L-phenylalanine biosynthesis II
Evidence in the reference record: experimental
References: PMID 19525321

Summary (from the reference record of this pathway):
Suberin is a polymeric plant cell wall constituent mainly found in the epidermal tissues of underground plant parts. Suberin consists of two domains, a polyaromatic and a polyaliphatic domain. The polyaromatics are predominately located within the primary cell wall, and the polyaliphatics are located between the primary cell wall and the plasmalemma. The two domains are supposed to be cross-linked. The exact qualitative and quantitative composition of suberin monomers varies in different species. The major monomers found in the potato tuber polyaliphatics are ω-hydroxyacids (mainly 18-hydroxyoleate) and α,ω-diacids (mainly octadecenedioate). The monomers of the polyaromatics are hydroxycinnamic acids and derivatives. N-feruloyltyramine is a major aromatic monomer found in suberized potato tubers. In addition to the aromatics and aliphatics components, glycerol has been reported a major suberin component in potato. The role of glycerol is proposed to interlink aliphatic monomers, and possibly also to link polyaliphatics to polyaromatics, during suberin polymer assembly. The polymerization step of aromatic monomers has been shown to involve a peroxidase reaction. Note that the biosynthesis of suberin aliphatic monomers shares the same upstream reactions with cutin biosynthesis, and the biosynthesis of aromatics shares the same upstream reactions with lignin biosynthesis. Although both suberin and cutin contain aliphatic monomers, suberin differs from cutin by the chain length of aliphatic monomers, which can range from C16 to C32. The pathway depicted here represents the biosynthesis of the major suberin monomers, namely 18-hydroxyoleate, octadecenedioate, and N-feruloyltyramine, characterized in potato, as well as very long chain aliphatic monomers found in many plants.
